Malonyl-CoA biosynthesis in Synechocystis sp. PCC 6803 substr. Kazusa

Class: Lipid metabolism. Proteins placed by automatic annotation (unreviewed entries).

Sub-pathway: malonyl-CoA from acetyl-CoA
Step 1 of 1: biotin carboxylase (EC 6.3.4.14). Genes: accC (Q55160)
  N(6)-biotinyl-L-lysyl-[protein] + hydrogencarbonate + ATP = N(6)-carboxybiotinyl-L-lysyl-[protein] + ADP + phosphate + H(+) [RHEA:13501]
